Organism: Streptococcus troglodytae. Proteins placed by automatic annotation (unreviewed entries).

Sub-pathway: IMP from hypoxanthine
Step 1 of 1: hypoxanthine phosphoribosyltransferase (EC 2.4.2.8). Genes: hprT (SRT_00130, A0A1L7LGG0)
  GMP + diphosphate = guanine + 5-phospho-alpha-D-ribose 1-diphosphate [RHEA:25424]
  IMP + diphosphate = hypoxanthine + 5-phospho-alpha-D-ribose 1-diphosphate [RHEA:17973]

Pathway: IMP biosynthesis via salvage pathway (purine metabolism) in Streptococcus troglodytae.
